Organism: Anaerosphaera multitolerans. Proteins placed by automatic annotation (unreviewed entries).

Sub-pathway: XMP from xanthine
Step 1 of 1: xanthine phosphoribosyltransferase (EC 2.4.2.22). Genes: xpt (EF514_03960, A0A437S7U2)
  XMP + diphosphate = xanthine + 5-phospho-alpha-D-ribose 1-diphosphate [RHEA:10800]

Pathway: XMP biosynthesis via salvage pathway (purine metabolism) in Anaerosphaera multitolerans.
